Aminobenzoate degradation - Ammonicoccus fulvus
KEGG pathway afuv00627
Organism: Ammonicoccus fulvus (Prokaryotes > Bacteria > Actinomycetota > Ammonicoccus)
Derived from the reference map by orthology, which does not show that the pathway is active here.
Class: Metabolism > Xenobiotics biodegradation and metabolism

Reactions
Anthranilate => Catechol. Anthranilate + Oxygen + NADH + H+ <=> Catechol + Ammonia + CO2 + NAD+ (R00823, EC 1.14.12.1). Catalysed by anthranilate 1,2-dioxygenase large subunit: andAc (AADG42_02140); anthranilate 1,2-dioxygenase small subunit: andAd (AADG42_02135); anthranilate 1,2-dioxygenase ferredoxin component: AADG42_02130.
Anthranilate => Catechol. Anthranilate + Oxygen + NADPH + H+ <=> Catechol + Ammonia + CO2 + NADP+ (R00825, EC 1.14.12.1). Catalysed by anthranilate 1,2-dioxygenase large subunit: andAc; anthranilate 1,2-dioxygenase small subunit: andAd; anthranilate 1,2-dioxygenase ferredoxin component: AADG42_02130.
4-Hydroxybenzaldehyde => 4-Hydroxybenzoate. 4-Hydroxybenzaldehyde + NAD+ + H2O <=> 4-Hydroxybenzoate + NADH + H+ (R01293, EC 1.2.1.28). Catalysed by benzaldehyde dehydrogenase (NAD): AADG42_01680.
4-Hydroxyphenylglyoxylate => 4-Hydroxybenzaldehyde. 4-Hydroxyphenylglyoxylate <=> 4-Hydroxybenzaldehyde + CO2 (R02672, EC 4.1.1.7). Catalysed by benzoylformate decarboxylase: AADG42_01650.
alpha-Oxo-benzeneacetic acid => Benzaldehyde. alpha-Oxo-benzeneacetic acid <=> Benzaldehyde + CO2 (R01764, EC 4.1.1.7). Catalysed by benzoylformate decarboxylase: AADG42_01650.
Benzaldehyde => Benzoate. Benzaldehyde + NAD+ + H2O <=> Benzoate + NADH + H+ (R01419, EC 1.2.1.28). Catalysed by benzaldehyde dehydrogenase (NAD): AADG42_01680.
Phenol => Catechol. Phenol + Oxygen + NADPH + H+ <=> Catechol + NADP+ + H2O (R00815, EC 1.14.13.7). Catalysed by phenol 2-monooxygenase (NADPH): AADG42_10685.
Benzamide => Benzoate. Benzamide + H2O <=> Benzoate + Ammonia (R05590, EC 3.5.1.4). Catalysed by amidase: AADG42_00280, AADG42_16895.
o-Methoxyphenol => Catechol. o-Methoxyphenol + [Reduced NADPH---hemoprotein reductase] + Oxygen <=> Catechol + [Oxidized NADPH---hemoprotein reductase] + Formaldehyde + H2O (R12301, EC 1.14.14.-). Catalysed by aromatic O-demethylase, reductase subunit: AADG42_08635.
2-Hydroxy-2-hydropyrone-4,6-dicarboxylate + NAD+ <=> 2-Pyrone-4,6-dicarboxylate + NADH + H+ (R04278, EC 1.1.1.312). Catalysed by 2-hydroxy-4-carboxymuconate semialdehyde hemiacetal dehydrogenase: AADG42_05975.
2-Hydroxy-2-hydropyrone-4,6-dicarboxylate + NADP+ <=> 2-Pyrone-4,6-dicarboxylate + NADPH + H+ (R04279, EC 1.1.1.312). Catalysed by 2-hydroxy-4-carboxymuconate semialdehyde hemiacetal dehydrogenase: AADG42_05975.
